Novobiocin biosynthesis - Blattabacterium punctulatus
KEGG pathway bpun00401
Organism: Blattabacterium punctulatus (Prokaryotes > Bacteria > Bacteroidota > Blattabacterium)
Projected from a reference pathway through KEGG orthologs, so not all of it need apply to this organism.
Only part of this genome's gene assignments is listed here.
Class: Metabolism > Biosynthesis of other secondary metabolites

Reactions:
- L-Tyrosine <=> 3-(4-Hydroxyphenyl)pyruvate. L-Tyrosine + 2-Oxoglutarate <=> 3-(4-Hydroxyphenyl)pyruvate + L-Glutamate (R00734, EC 2.6.1.1, 2.6.1.9). Catalysed by aspartate aminotransferase: DM780_01705; histidinol-phosphate aminotransferase: hisC (DM780_02055).
